ABC transporters - Pantoea anthophila
KEGG pathway pano02010
Organism: Pantoea anthophila (Prokaryotes > Bacteria > Enterobacteria > Pantoea)
The steps and any description are KEGG's general ones. This genome's genes are matched to them by orthology.
Only part of this genome's gene assignments is listed here.
Class: Environmental Information Processing > Membrane transport

## Interactions and regulation (reference wiring, genes placed by orthology)
  Sulfate/Thiosulfate is linked to the complex of cysA + cysW + cysT (relation type not given).
  Orthophosphate is linked to the complex of pstB + pstA + pstC + pstS (relation type not given).
  Nitrate/Nitrite/Cyanate is linked to the complex of OJ965_12990 [nrtC] + ntrB + OJ965_13000 [nrtA] (relation type not given).
  L-Lysine/L-Arginine/L-Ornithine is linked to the complex of OJ965_08320 [hisM] + hisP (relation type not given).
  L-Glutamine is linked to the complex of glnQ + glnP + glnH (relation type not given).
  Orthophosphoric monoester is linked to the complex of phnC + phnE + phnD (relation type not given).
  L-Histidine is linked to the complex of hisP + OJ965_08320 [hisM] + argT (relation type not given).
  Lipopolysaccharide is linked to OJ965_09100 [wzt] (relation type not given).
  Taurine is linked to the complex of tauB + tauC + tauA (relation type not given).
  Alkanesulfonate is linked to the complex of ssuB + ssuC (relation type not given).
  4-Amino-5-hydroxymethyl-2-methylpyrimidine/N-Formyl-4-amino-5-aminomethyl-2-methylpyrimidine is linked to OJ965_00665 [thiX] (relation type not given).
  L-Arginine is linked to the complex of artP + artQ + artM + artJ (relation type not given).
  L-Glutamate/L-Aspartate is linked to the complex of OJ965_15850 [gltL] + gltK (relation type not given).
  Octopine/Nopaline is linked to OJ965_00060 [occP]/OJ965_15075 [occP] (relation type not given).
  Thiamine is linked to the complex of thiQ + thiP (relation type not given).
  Fe3+ is linked to OJ965_11760 [afuC] (relation type not given).
  Molybdate is linked to the complex of modF + modC + modB + OJ965_11980 [modA] (relation type not given).
  L-Cystine is linked to the complex of yecC + tcyL + tcyJ (relation type not given).
  L-Amino acid is linked to the complex of OJ965_04905 [aapP] + OJ965_04910 [aapM] + OJ965_04915 [aapQ] + OJ965_04920 [aapJ] (relation type not given).
  L-Cystine is linked to the complex of OJ965_00925 [tcyN] + OJ965_00935 [tcyL] (relation type not given).
  Lipoprotein is linked to the complex of lolD + lolE/lolC (relation type not given).
  Putrescine is linked to the complex of potI + potG + potF + potH (relation type not given).
  Lipopolysaccharide is linked to the complex of lptB + lptG + lptF (relation type not given).
  Heme is linked to the complex of ccmA + ccmB (relation type not given).
  Maltose/Maltodextrin is linked to the complex of ugpC + malG + malF + malE (relation type not given).
  Betaine/Choline/L-Proline is linked to osmV/OJ965_15170 [opuA] (relation type not given).
  Galactose oligosaccharide/Cyclomaltodextrin/Maltodextrin is linked to the complex of ugpC + OJ965_02140 [ganQ] + OJ965_00010 [cycB] (relation type not given).
  L-Valine/L-Leucine/L-Isoleucine is linked to the complex of livF + livG + OJ965_04095 [livM] + livH + OJ965_04085 [livK] (relation type not given).
  Melibiose/Raffinose/Isomaltotriose is linked to the complex of ugpC + OJ965_19205 [msmG] (relation type not given).
  Mannitol/D-Sorbitol is linked to ugpC (relation type not given).
  D-Methionine is linked to the complex of OJ965_20675 [metN] + OJ965_01350 [metQ] (relation type not given).
  Urea is linked to the complex of urtD + urtC + urtB + urtA (relation type not given).
  Sucrose/Maltose/alpha,alpha-Trehalose is linked to ugpC (relation type not given).
  Oligopeptide is linked to the complex of oppF + OJ965_10960 [oppD] + oppC + oppB + oppA/OJ965_10940 [oppA]/OJ965_11345 [oppA] (relation type not given).
  Dipeptide/Heme/5-Aminolevulinate is linked to the complex of OJ965_20355 [dppF] + dppD + dppC + dppB (relation type not given).
  Glutathione is linked to gsiB (relation type not given).
  Cellobiose is linked to ugpC (relation type not given).
  alpha-1,5-L-Arabinobiose/alpha-1,5-L-Arabinotriose/alpha-1,5-L-Arabinotetraose is linked to ugpC (relation type not given).
  Chitobiose is linked to ugpC (relation type not given).
  Phospholipid is linked to the complex of mlaF + mlaE + mlaC + mlaD + mlaB (relation type not given).
  Vitamin B12 is linked to the complex of btuD + btuC + btuF (relation type not given).
  Coelichelin/Fe-enterobactin is linked to the complex of fepB + fepD + OJ965_18830 [fepC] + fepG (relation type not given).
  Fe(III)hydroxamate is linked to the complex of fhuD + fhuB + fhuC (relation type not given).
  D-Glucose/D-Mannose is linked to ugpC (relation type not given).
  Zinc cation is linked to the complex of znuC + znuB + znuA (relation type not given).
  Fe2+/Manganese is linked to sitC (relation type not given).
  L-Arabinose is linked to the complex of araG + araH (relation type not given).
  Methyl beta-D-galactoside is linked to the complex of mglA + mglC + mglB (relation type not given).
  D-Xylose is linked to the complex of OJ965_02715 [xylG] + gguB + xylF (relation type not given).
  AI-2/D-Ribose/D-Xylose is linked to the complex of rbsA group (rbsA, OJ965_09725 [rbsA], OJ965_11895 [rbsA], OJ965_18525 [rbsA]) + OJ965_18515 [rbsB] (relation type not given).
  D-Galactofuranose is linked to OJ965_12265 [ytfR] (relation type not given).
  sn-Glycerol 3-phosphate is linked to the complex of OJ965_04125 [ugpC] + ugpE + ugpA + ugpB (relation type not given).
  myo-Inositol is linked to OJ965_09435 [inositol transport system permease protein] (relation type not given).

## Genes
  livG (OJ965_04100): high-affinity branched-chain amino acid ABC transporter ATP-binding protein LivG [K01995]
  livF (OJ965_04105): high-affinity branched-chain amino acid ABC transporter ATP-binding protein LivF [K01996]
  livH (OJ965_04090): high-affinity branched-chain amino acid ABC transporter permease LivH [K01997]
  OJ965_04095: high-affinity branched-chain amino acid ABC transporter permease LivM [K01998]
  OJ965_04085: branched-chain amino acid ABC transporter substrate-binding protein [K01999]
  OJ965_11760: ABC transporter ATP-binding protein [K02010; EC 7.2.2.7]
  modC (OJ965_15430): molybdenum ABC transporter ATP-binding protein ModC [K02017; EC 7.3.2.5]
  modB (OJ965_15435): molybdate transport system permease protein [K02018]
  OJ965_11980: substrate-binding domain-containing protein [K02020]
  pstB (OJ965_02745): phosphate ABC transporter ATP-binding protein PstB [K02036; EC 7.3.2.1]
  pstB (OJ965_07495): phosphate ABC transporter ATP-binding protein PstB [K02036; EC 7.3.2.1]
  pstC (OJ965_02755): phosphate ABC transporter permease PstC [K02037]
  pstA (OJ965_02750): phosphate transport system permease protein [K02038]
  pstA (OJ965_07490): phosphate transport system permease protein [K02038]
  pstS (OJ965_02760): phosphate ABC transporter substrate-binding protein PstS [K02040]
  phnC (OJ965_09700): phosphonate ABC transporter ATP-binding protein [K02041; EC 7.3.2.2]
  phnE (OJ965_09710): phosphonate transport system permease protein [K02042]
  phnE (OJ965_09715): phosphonate transport system permease protein [K02042]
  phnD (OJ965_09705): phosphonate transport system substrate-binding protein [K02044]
  cysA (OJ965_07710): sulfate/thiosulfate ABC transporter ATP-binding protein CysA [K02045; EC 7.3.2.3]
  cysT (OJ965_07700): sulfate/thiosulfate transport system permease protein [K02046]
  cysW (OJ965_07705): sulfate/thiosulfate transport system permease protein [K02047]
  thiQ (OJ965_17825): thiamine ABC transporter ATP-binding protein ThiQ [K02062; EC 7.6.2.15]
  thiP (OJ965_17820): thiamine transport system permease protein [K02063]
  mlaF (OJ965_18930): phospholipid/cholesterol/gamma-HCH transport system ATP-binding protein [K02065]
  mlaE (OJ965_18925): phospholipid/cholesterol/gamma-HCH transport system permease protein [K02066]
  mlaD (OJ965_18920): phospholipid/cholesterol/gamma-HCH transport system substrate-binding protein [K02067]
  OJ965_20675: ATP-binding cassette domain-containing protein [K02071]
  OJ965_01350: MetQ/NlpA family lipoprotein [K02073]
  ccmA (OJ965_08090): cytochrome c biogenesis heme-transporting ATPase CcmA [K02193; EC 7.6.2.5]
  ccmB (OJ965_08095): heme exporter protein B [K02194]
  ccmD (OJ965_08105): heme exporter protein D [K02196]
  tcyJ (OJ965_10080): cystine ABC transporter substrate-binding protein [K02424]
  modF (OJ965_15455): molybdate transport system ATP-binding protein [K05776]
  ugpB (OJ965_04110): sn-glycerol 3-phosphate transport system substrate-binding protein [K05813]
  ugpA (OJ965_04115): sn-glycerol 3-phosphate transport system permease protein [K05814]
  ugpE (OJ965_04120): sn-glycerol 3-phosphate transport system permease protein [K05815]
  OJ965_04125: sn-glycerol-3-phosphate import ATP-binding protein UgpC [K05816; EC 7.6.2.10]
  osmV (OJ965_11635): osmoprotectant ABC transporter ATP-binding protein OsmV [K05847; EC 7.6.2.9]
  OJ965_15170: ABC transporter ATP-binding protein [K05847; EC 7.6.2.9]
  btuC (OJ965_12755): vitamin B12 transport system permease protein [K06073]
  btuD (OJ965_12745): vitamin B12 ABC transporter ATP-binding protein BtuD [K06074; EC 7.6.2.8]
  OJ965_08585: multidrug ABC transporter permease/ATP-binding protein [K06159]
  rbsD (OJ965_02875): D-ribose pyranase [K06726; EC 5.4.99.62]
  btuF (OJ965_17370): vitamin B12 transport system substrate-binding protein [K06858]
  lptB (OJ965_18960): LPS export ABC transporter ATP-binding protein [K06861; EC 7.5.2.5]
  lptF (OJ965_18555): lipopolysaccharide export system permease protein [K07091]
  mlaB (OJ965_18910): phospholipid transport system transporter-binding protein [K07122]
  mlaC (OJ965_18915): phospholipid transport system substrate-binding protein [K07323]
  OJ965_09100: ABC transporter ATP-binding protein [K09691; EC 7.5.2.14]
  lolE (OJ965_13775): lipoprotein-releasing system permease protein [K09808]
  lolC (OJ965_13785): lipoprotein-releasing system permease protein [K09808]
  lolD (OJ965_13780): lipoprotein-releasing system ATP-binding protein [K09810; EC 7.6.2.-]
  ftsX (OJ965_04070): cell division transport system permease protein [K09811]
  ftsE (OJ965_04065): cell division transport system ATP-binding protein [K09812]
  znuA (OJ965_10375): zinc transport system substrate-binding protein [K09815]
  znuB (OJ965_10365): zinc transport system permease protein [K09816]
  znuC (OJ965_10370): zinc ABC transporter ATP-binding protein ZnuC [K09817; EC 7.2.2.20]
  OJ965_04920: amino acid ABC transporter substrate-binding protein [K09969]
  OJ965_04915: amino acid ABC transporter permease [K09970]
  OJ965_04910: amino acid ABC transporter permease [K09971]
  OJ965_04905: amino acid ABC transporter ATP-binding protein [K09972; EC 7.4.2.1]
  artJ (OJ965_14835): arginine transport system substrate-binding protein [K09997]
  artM (OJ965_14845): arginine transport system permease protein [K09998]
  artQ (OJ965_14840): arginine ABC transporter permease ArtQ [K09999]
  artP (OJ965_14830): arginine ABC transporter ATP-binding protein ArtP [K10000; EC 7.4.2.1]
  gltK (OJ965_15845): glutamate/aspartate transport system permease protein [K10002]
  OJ965_15850: amino acid ABC transporter ATP-binding protein [K10004; EC 7.4.2.1]
  tcyL (OJ965_10085): L-cystine transport system permease protein [K10009]
  yecC (OJ965_10090): L-cystine ABC transporter ATP-binding protein YecC [K10010; EC 7.4.2.1]
  argT (OJ965_08310): histidine transport system substrate-binding protein [K10014]
  OJ965_08320: ABC transporter permease [K10015]
  hisP (OJ965_08325): histidine ABC transporter ATP-binding protein HisP [K10017; EC 7.4.2.1]
  OJ965_00060: ATP-binding cassette domain-containing protein [K10021; EC 7.4.2.1]
  OJ965_15075: ATP-binding cassette domain-containing protein [K10021; EC 7.4.2.1]
  glnH (OJ965_15045): glutamine transport system substrate-binding protein [K10036]
  glnP (OJ965_15050): glutamine transport system permease protein [K10037]
  glnQ (OJ965_15055): glutamine ABC transporter ATP-binding protein GlnQ [K10038; EC 7.4.2.1]
  malE (OJ965_01780): maltose/maltodextrin transport system substrate-binding protein [K10108]
  malF (OJ965_01785): maltose/maltodextrin transport system permease protein [K10109]
  malG (OJ965_01790): maltose/maltodextrin transport system permease protein [K10110]
  ugpC (OJ965_01285): multiple sugar transport system ATP-binding protein [K10112; EC 7.5.2.-]
  OJ965_19205: carbohydrate ABC transporter permease [K10119]
  OJ965_18515: substrate-binding domain-containing protein [K10439]
  rbsA (OJ965_02880): ribose ABC transporter ATP-binding protein RbsA [K10441; EC 7.5.2.7]
  OJ965_09725: sugar ABC transporter ATP-binding protein [K10441; EC 7.5.2.7]
  OJ965_11895: sugar ABC transporter ATP-binding protein [K10441; EC 7.5.2.7]
  OJ965_18525: ATP-binding cassette domain-containing protein [K10441; EC 7.5.2.7]
  araH (OJ965_12225): L-arabinose transport system permease protein [K10538]
  araG (OJ965_12230): L-arabinose ABC transporter ATP-binding protein AraG [K10539; EC 7.5.2.12]
  mglB (OJ965_08815): methyl-galactoside transport system substrate-binding protein [K10540]
  mglC (OJ965_08825): methyl-galactoside transport system permease protein [K10541]
  mglA (OJ965_08820): galactose/methyl galactoside ABC transporter ATP-binding protein MglA [K10542; EC 7.5.2.11]
  xylF (OJ965_02720): D-xylose transport system substrate-binding protein [K10543]
  gguB (OJ965_02710): D-xylose transport system permease protein [K10544]
  OJ965_02715: xylose ABC transporter ATP-binding protein [K10545; EC 7.5.2.10]
  OJ965_12265: sugar ABC transporter ATP-binding protein [K10820; EC 7.5.2.9]
  oppF (OJ965_10965): murein tripeptide/oligopeptide ABC transporter ATP binding protein OppF [K10823]
  fhuC (OJ965_17400): Fe3+-hydroxamate ABC transporter ATP-binding protein FhuC [K10829; EC 7.2.2.16]
  tauB (OJ965_04550): taurine ABC transporter ATP-binding subunit [K10831; EC 7.6.2.7]
  potF (OJ965_14880): putrescine transport system substrate-binding protein [K11073]
  potI (OJ965_14865): putrescine transport system permease protein [K11074]
  potH (OJ965_14870): putrescine transport system permease protein [K11075]
  potG (OJ965_14875): putrescine ABC transporter ATP-binding subunit PotG [K11076; EC 7.6.2.16]
  msbA (OJ965_14665): lipid A ABC transporter ATP-binding protein/permease MsbA [K11085; EC 7.5.2.6]
  msbA (OJ965_20255): lipid A ABC transporter ATP-binding protein/permease MsbA [K11085; EC 7.5.2.6]
  sitC (OJ965_00315): manganese/iron transport system permease protein [K11605]
  lptG (OJ965_18550): lipopolysaccharide export system permease protein [K11720]
  urtA (OJ965_18060): urea transport system substrate-binding protein [K11959]
  urtB (OJ965_18065): urea transport system permease protein [K11960]
  urtC (OJ965_18070): urea transport system permease protein [K11961]
  urtD (OJ965_18075): urea transport system ATP-binding protein [K11962]
  dppB (OJ965_20370): dipeptide transport system permease protein [K12369]
  dppC (OJ965_20365): dipeptide transport system permease protein [K12370]
  dppD (OJ965_20360): dipeptide transport system ATP-binding protein [K12371]
  OJ965_20355: ABC transporter ATP-binding protein [K12372]
  OJ965_08550: type I secretion system permease/ATPase [K12541]
  gsiB (OJ965_14965): glutathione ABC transporter substrate-binding protein GsiB [K13889]
  yejF (OJ965_08680): microcin C transport system ATP-binding protein [K13896]
  tauA (OJ965_04545): taurine transport system substrate-binding protein [K15551]
  tauC (OJ965_04555): taurine transport system permease protein [K15552]
  ssuC (OJ965_14565): sulfonate transport system permease protein [K15554]
  ssuB (OJ965_14570): aliphatic sulfonates ABC transporter ATP-binding protein [K15555; EC 7.6.2.14]
  OJ965_13000: ABC transporter substrate-binding protein [K15576]
  ntrB (OJ965_12995): nitrate/nitrite transport system permease protein [K15577]
  OJ965_12990: ABC transporter ATP-binding protein [K15578; EC 7.3.2.4]
  OJ965_10940: ABC transporter substrate-binding protein [K15580]
  oppA (OJ965_10945): oligopeptide ABC transporter substrate-binding protein OppA [K15580]
  OJ965_11345: peptide ABC transporter substrate-binding protein [K15580]
  oppB (OJ965_10950): oligopeptide ABC transporter permease OppB [K15581]
  oppC (OJ965_10955): oligopeptide ABC transporter permease OppC [K15582]
  OJ965_10960: ABC transporter ATP-binding protein [K15583]
  OJ965_00665: ABC transporter permease [K15599]
  OJ965_00010: extracellular solute-binding protein [K15770]
  OJ965_02140: sugar ABC transporter permease [K15772]
  cydC (OJ965_14765): ATP-binding cassette, subfamily C, bacterial CydC [K16012]
  cydD (OJ965_14760): ATP-binding cassette, subfamily C, bacterial CydD [K16013]
  OJ965_00935: amino acid ABC transporter permease [K16958]
  OJ965_00925: amino acid ABC transporter ATP-binding protein [K16960; EC 7.4.2.1]
  OJ965_09435: ABC transporter permease [K17214]
  sapA (OJ965_11265): cationic peptide transport system substrate-binding protein [K19226]
  sapB (OJ965_11260): cationic peptide transport system permease protein [K19227]
  sapC (OJ965_11255): cationic peptide transport system permease protein [K19228]
  sapD (OJ965_11250): cationic peptide transport system ATP-binding protein [K19229]
  sapF (OJ965_11245): cationic peptide transport system ATP-binding protein [K19230]
  OJ965_03300: sulfate ABC transporter substrate-binding protein [K23163]
  fepB (OJ965_18845): ferric enterobactin transport system substrate-binding protein [K23185]
  fepD (OJ965_18840): iron-siderophore transport system permease protein [K23186]
  fepG (OJ965_18835): iron-siderophore transport system permease protein [K23187]
  OJ965_18830: ATP-binding cassette domain-containing protein [K23188; EC 7.2.2.17, 7.2.2.-]
  fhuD (OJ965_17395): ferric hydroxamate transport system substrate-binding protein [K23227]
  fhuB (OJ965_17390): ferric hydroxamate transport system permease protein [K23228]
